KBase model GCF_000213215.1: Reactions with no subsystem
Organism: Acidianus hospitalis W1
152 reactions and 64 genes.

1. FACOAL160(ISO), EC 6.2.1.3
   ATP + CoA + fa6 → PPi + AMP + fa6coa  (cytosol)
   Genes: AHOS_RS06550

2. anteisoheptadecanoyl-lipoteichoic acid synthesis (n=24), linked, N-acetylglucosamine substituted, EC 2.7.8.-
   24 UDP-N-acetylglucosamine + Anteisoheptadecanoyllipoteichoic acid (n=24), linked, unsubstituted ⇌ 24 UDP + Anteisoheptadecanoyllipoteichoic acid (n=24), linked, N-acetyl-D-glucosamine  (cytosol)
   Genes: AHOS_RS03315

3. citrate hydroxymutase, EC 4.2.1.3
   Citrate ⇌ Isocitrate  (cytosol)
   Genes: acnA [AHOS_RS04820]

4. DNA replication
   → DNA replication  (cytosol)
   Genes: AHOS_RS11895 and dnaG [AHOS_RS03410] and AHOS_RS06915

5. GramNegativeBiomass auto biomass
   35.5403 H2O + 40.1102 ATP + 0.00309647 NAD + 0.00309647 NADP + 0.00309647 CoA + 0.00309647 FAD + 0.00309647 Pyridoxal phosphate + 0.00309647 S-Adenosyl-L-methionine + 0.219088 L-Glutamate + 0.00309647 Heme + 0.00309647 Mn2+ + 0.50987 Glycine + 0.00309647 Zn2+ + 0.427934 L-Alanine + 0.135407 GTP + 0.285438 L-Lysine + 0.200831 L-Aspartate + 0.00309647 GSH + 0.00309647 Sulfate + 0.246697 L-Arginine + 0.0841036 CTP + 0.219088 L-Glutamine + 0.179456 L-Serine + 0.00309647 TPP + 0.00309647 Cu2+ + 0.127801 L-Methionine + 0.0908319 UTP + 0.00309647 Ca2+ + 0.0472019 L-Tryptophan + 0.154519 L-Phenylalanine + 0.120677 L-Tyrosine + 0.0761465 L-Cysteine + 0.00309647 Tetrahydrofolate + 0.00309647 Cl- + 0.375389 L-Leucine + 0.0211187 dATP + 0.00309647 Putrescine + 0.0792636 L-Histidine + 0.184355 L-Proline + 0.200831 L-Asparagine + 0.00309647 Co2+ + 0.352233 L-Valine + 0.211073 L-Threonine + 0.00309647 Calomide + 0.00309647 10-Formyltetrahydrofolate + 0.00309647 K+ + 0.00309647 Riboflavin + 0.0109279 dGTP + 0.00309647 Mg + 0.00309647 Spermidine + 0.241799 L-Isoleucine + 0.00309647 5-Methyltetrahydrofolate + 0.0109279 dCTP + 0.0211187 TTP + 0.00309647 Siroheme + 0.0250106 Bactoprenyl diphosphate + 0.00309647 Fe2+ + 0.00309647 fe3 + 0.00309647 ACP + 0.00309647 2-Demethylmenaquinone 8 + 0.0250106 core oligosaccharide lipid A + 0.00309647 Menaquinone 8 + 0.010648 phosphatidylethanolamine dioctadecanoyl + 0.010648 Phosphatidylglycerol dioctadecanoyl + 0.00309647 Ubiquinone-8 + 0.0250106 Peptidoglycan polymer (n subunits) + 0.010648 Diisoheptadecanoylphosphatidylethanolamine + 0.010648 Dianteisoheptadecanoylphosphatidylethanolamine + 0.010648 Diisoheptadecanoylphosphatidylglycerol + 0.010648 Dianteisoheptadecanoylphosphatidylglycerol + 0.010648 Stearoylcardiolipin (B. subtilis) + 0.010648 Isoheptadecanoylcardiolipin (B. subtilis) + 0.010648 Anteisoheptadecanoylcardiolipin (B. subtilis) + Protein biosynthesis + DNA replication + RNA transcription → 40 ADP + 39.9969 Phosphate + 0.484611 PPi + 40 H+ + 0.00309647 Dimethylbenzimidazole + 0.00309647 Cobinamide + Biomass + 0.00309647 apo-ACP + 0.0250106 Peptidoglycan polymer (n-1 subunits)  (cytosol)

6. Peptidoglycan subunit synthesis
   Undecaprenyl-diphospho-N-acetylmuramoyl--N-acetylglucosamine-L-ala-D-glu-meso-2-6-diaminopimeloyl-D-ala-D-ala + Peptidoglycan polymer (n-1 subunits) → Bactoprenyl diphosphate + Peptidoglycan polymer (n subunits)  (cytosol)

7. aminopeptidase, EC 3.4.13.18
   H2O + gly-asp-L ⇌ Glycine + L-Aspartate  (cytosol)
   Genes: map [AHOS_RS02970] or (AHOS_RS05465 and AHOS_RS06580) or AHOS_RS00065 or AHOS_RS11120 or AHOS_RS11120

8. Gly-Phe aminopeptidase, EC 3.4.11.2
   H2O + Gly-Phe ⇌ Glycine + L-Phenylalanine  (cytosol)
   Genes: map [AHOS_RS02970] or (AHOS_RS05465 and AHOS_RS06580) or AHOS_RS00065 or AHOS_RS11120 or AHOS_RS11120

9. aminopeptidase, EC 3.4.13.18
   H2O + L-alanylglycine ⇌ Glycine + L-Alanine  (cytosol)
   Genes: map [AHOS_RS02970] or (AHOS_RS05465 and AHOS_RS06580) or AHOS_RS00065 or AHOS_RS11120 or AHOS_RS11120

10. Gly-Try aminopeptidase, EC 3.4.11.2
   H2O + Gly-Tyr ⇌ Glycine + L-Tyrosine  (cytosol)
   Genes: map [AHOS_RS02970] or (AHOS_RS05465 and AHOS_RS06580) or AHOS_RS00065 or AHOS_RS11120 or AHOS_RS11120

11. aminopeptidase, EC 3.4.13.18
   H2O + Gly-Gln ⇌ Glycine + L-Glutamine  (cytosol)
   Genes: map [AHOS_RS02970] or (AHOS_RS05465 and AHOS_RS06580) or AHOS_RS00065 or AHOS_RS11120 or AHOS_RS11120

12. Gly-Cys aminopeptidase, EC 3.4.11.2
   H2O + Gly-Cys ⇌ Glycine + L-Cysteine  (cytosol)
   Genes: map [AHOS_RS02970] or (AHOS_RS05465 and AHOS_RS06580) or AHOS_RS00065 or AHOS_RS11120 or AHOS_RS11120

13. methionyl aminopeptidase
   H2O + gly-glu-L ⇌ L-Glutamate + Glycine  (cytosol)
   Genes: map [AHOS_RS02970] or (AHOS_RS05465 and AHOS_RS06580) or AHOS_RS00065 or AHOS_RS11120 or AHOS_RS11120

14. methionyl aminopeptidase
   H2O + ala-L-glu-L ⇌ L-Glutamate + L-Alanine  (cytosol)
   Genes: map [AHOS_RS02970] or (AHOS_RS05465 and AHOS_RS06580) or AHOS_RS00065 or AHOS_RS11120 or AHOS_RS11120

15. 4-Hydroxy-L-glutamate:2-oxoglutarate aminotransferase, EC 2.6.1.23
   2-Oxoglutarate + 4-Hydroxy-L-glutamate ⇌ L-Glutamate + 4-Hydroxy-2-oxoglutarate  (cytosol)
   Genes: AHOS_RS06975

16. gamma-glutamyltranspeptidase family protein, EC 2.3.2.2
   L-Glutamate + H+ + L-3-Cyanoalanine → H2O + CO2 + gamma-Glutamyl-3-aminopropiononitrile  (cytosol)
   Genes: AHOS_RS05570

17. methionyl aminopeptidase
   H2O + ala-L-Thr-L ⇌ L-Alanine + L-Threonine  (cytosol)
   Genes: map [AHOS_RS02970] or (AHOS_RS05465 and AHOS_RS06580) or AHOS_RS00065 or AHOS_RS11120 or AHOS_RS11120

18. aminopeptidase, EC 3.4.13.18
   H2O + Ala-Gln ⇌ L-Alanine + L-Glutamine  (cytosol)
   Genes: map [AHOS_RS02970] or (AHOS_RS05465 and AHOS_RS06580) or AHOS_RS00065 or AHOS_RS11120 or AHOS_RS11120

19. aminopeptidase, EC 3.4.13.18
   H2O + ala-L-asp-L ⇌ L-Alanine + L-Aspartate  (cytosol)
   Genes: map [AHOS_RS02970] or (AHOS_RS05465 and AHOS_RS06580) or AHOS_RS00065 or AHOS_RS11120 or AHOS_RS11120

20. aminopeptidase, EC 3.4.13.18
   H2O + Ala-His ⇌ L-Alanine + L-Histidine  (cytosol)
   Genes: map [AHOS_RS02970] or (AHOS_RS05465 and AHOS_RS06580) or AHOS_RS00065 or AHOS_RS11120 or AHOS_RS11120

21. methionyl aminopeptidase
   H2O + H+ + met-L-ala-L ⇌ L-Alanine + L-Methionine  (cytosol)
   Genes: map [AHOS_RS02970] or (AHOS_RS05465 and AHOS_RS06580) or AHOS_RS00065 or AHOS_RS11120 or AHOS_RS11120

22. aminopeptidase, EC 3.4.13.18
   H2O + Gly-Met ⇌ Glycine + L-Methionine  (cytosol)
   Genes: map [AHOS_RS02970] or (AHOS_RS05465 and AHOS_RS06580) or AHOS_RS00065 or AHOS_RS11120 or AHOS_RS11120

23. Gly-Leu aminopeptidase, EC 3.4.11.2
   H2O + Gly-Leu ⇌ Glycine + L-Leucine  (cytosol)
   Genes: map [AHOS_RS02970] or (AHOS_RS05465 and AHOS_RS06580) or AHOS_RS00065 or AHOS_RS11120 or AHOS_RS11120

24. methionyl aminopeptidase
   H2O + gly-asn-L ⇌ Glycine + L-Asparagine  (cytosol)
   Genes: map [AHOS_RS02970] or (AHOS_RS05465 and AHOS_RS06580) or AHOS_RS00065 or AHOS_RS11120 or AHOS_RS11120

25. L-Aspartate:ammonia ligase (ADP-forming), EC 6.3.1.4
   ATP + NH3 + L-Aspartate → ADP + Phosphate + H+ + L-Asparagine  (cytosol)

26. isopentadecanoyl-CDPdiacylglycerol:sn-glycerol-3-phosphate 3-phosphatidyltransferase, EC 2.7.8.5
   Glycerol-3-phosphate + CDP-1,2-diisopentadecanoylglycerol ⇌ CMP + Diisopentadecanoylphosphatidylglycerophosphate  (cytosol)
   Genes: pgsA [AHOS_RS06085]

27. 8-methyl-3-oxo-nonanoyl-ACP:NADP+ oxidoreductase, EC 1.1.1.0
   NADPH + H+ + 8-methyl-3-oxo-nonanoyl-ACP ⇌ NADP + 8-methyl-3-hydroxy-nonanoyl-ACP  (cytosol)
   Genes: AHOS_RS07380 and AHOS_RS00695 and AHOS_RS02515

28. palmitoyl-lipoteichoic acid synthesis (n=24), linked, N-acetylglucosamine substituted, EC 2.7.8.-
   24 UDP-N-acetylglucosamine + Palmitoyllipoteichoic acid (n=24), linked, unsubstituted ⇌ 24 UDP + Palmitoyllipoteichoic acid (n=24), linked, N-acetyl-D-glucosamine  (cytosol)
   Genes: AHOS_RS03315

29. methionyl aminopeptidase
   H2O + gly-pro-L → Glycine + L-Proline  (cytosol)
   Genes: map [AHOS_RS02970] or (AHOS_RS05465 and AHOS_RS06580) or AHOS_RS00065 or AHOS_RS11120 or AHOS_RS11120

30. FACOAL150(anteiso), EC 6.2.1.3
   ATP + CoA + fa4 → PPi + AMP + fa4coa  (cytosol)
   Genes: AHOS_RS06550

31. 3-Hydroxyoctodecanoyl-ACP:NADP+ oxidoreductase, EC 1.1.1.0
   NADPH + H+ + 3-Oxooctodecanoyl-ACP ⇌ NADP + 3-Hydroxyoctodecanoyl-ACP  (cytosol)
   Genes: AHOS_RS07380 and AHOS_RS00695 and AHOS_RS02515

32. anteisopentadecanoyl-CDPdiacylglycerol:sn-glycerol-3-phosphate 3-phosphatidyltransferase, EC 2.7.8.5
   Glycerol-3-phosphate + CDP-1,2-dianteisopentadecanoylglycerol ⇌ CMP + Dianteisopentadecanoylphosphatidylglycerophosphate  (cytosol)
   Genes: pgsA [AHOS_RS06085]

33. pyruvate ferredoxin oxidoreductase, EC 1.2.7.1
   CO2 + Acetyl-CoA + H+ + Reducedferredoxin ⇌ CoA + Pyruvate + Oxidizedferredoxin  (cytosol)
   Genes: AHOS_RS10115 or AHOS_RS10100 or AHOS_RS10105 or AHOS_RS10110

34. 2-Acetolactate pyruvate-lyase (carboxylating), EC 2.2.1.6
   TPP + ALCTT ⇌ Pyruvate + 2-Hydroxyethyl-ThPP  (cytosol)
   Genes: AHOS_RS06000 and AHOS_RS05995 and AHOS_RS07825

35. (S)-2-Aceto-2-hydroxybutanoate pyruvate-lyase (carboxylating), EC 2.2.1.6
   2-Oxobutyrate + 2-Hydroxyethyl-ThPP ⇌ TPP + 2-Aceto-2-hydroxybutanoate  (cytosol)
   Genes: AHOS_RS06000 and AHOS_RS05995 and AHOS_RS07825

36. anteisopentadecanoyl-lipoteichoic acid synthesis (n=24), linked, N-acetylglucosamine substituted, EC 2.7.8.-
   24 UDP-N-acetylglucosamine + Anteisopentadecanoyllipoteichoic acid (n=24), linked, unsubstituted ⇌ 24 UDP + Anteisopentadecanoyllipoteichoic acid (n=24), linked, N-acetyl-D-glucosamine  (cytosol)
   Genes: AHOS_RS03315

37. NCAIR synthetase and NCAIR mutase
   ATP + H2CO3 + AIR → ADP + Phosphate + H+ + 5'-Phosphoribosyl-4-carboxy-5-aminoimidazole  (cytosol)
   Genes: purE [AHOS_RS04690] and AHOS_RS04685

38. 4-methyl-3-oxo-pentanoyl-ACP:NADP+ oxidoreductase, EC 1.1.1.0
   NADPH + H+ + 4-methyl-3-oxo-pentanoyl-ACP ⇌ NADP + 4-methyl-3-hydroxy-pentanoyl-ACP  (cytosol)
   Genes: AHOS_RS07380 and AHOS_RS00695 and AHOS_RS02515

39. 10-methyl-3-oxo-undecanoyl-ACP:NADP+ oxidoreductase, EC 1.1.1.0
   NADPH + H+ + 10-methyl-3-oxo-undecanoyl-ACP ⇌ NADP + 10-methyl-3-hydroxy-undecanoyl-ACP  (cytosol)
   Genes: AHOS_RS07380 and AHOS_RS00695 and AHOS_RS02515

40. 4-amino-5-hydroxymethyl-2-methylpyrimidine synthetase
   H2O + AIR ⇌ 0.5 O2 + Phosphate + H+ + Glycolaldehyde + Toxopyrimidine  (cytosol)
   Genes: thiC [AHOS_RS06225]

41. Ethanolamine:oxygen oxidoreductase (deaminating), EC 1.4.3.8
   NH3 + H2O2 + Glycolaldehyde → H2O + O2 + Aminoethanol  (cytosol)

42. Acetyl-CoA:carbon-dioxide ligase (ADP-forming), EC 6.4.1.2
   Acetyl-CoA + Carboxybiotin-carboxyl-carrier protein → Malonyl-CoA + Holo-[carboxylase]  (cytosol)
   Genes: AHOS_RS10960

43. RNA transcription
   → RNA transcription  (cytosol)
   Genes: AHOS_RS11985

44. isohexadecanoyl-CDPdiacylglycerol:sn-glycerol-3-phosphate 3-phosphatidyltransferase, EC 2.7.8.5
   Glycerol-3-phosphate + CDP-1,2-diisohexadecanoylglycerol ⇌ CMP + Diisohexadecanoylphosphatidylglycerophosphate  (cytosol)
   Genes: pgsA [AHOS_RS06085]

45. Ferrocytochrome-c:oxygen oxidoreductase, EC 1.7.2.1, 1.9.3.1
   O2 + 4 H+ + 4 Cytochrome c2+ ⇌ 2 H2O + 4 Cytochrome c3+  (cytosol)
   Genes: AHOS_RS02850 and AHOS_RS00175 and AHOS_RS10585

46. aldehyde dehydrogenase (aminoacetaldehyde, NAD)
   H2O + NAD + Aminoacetaldehyde → NADH + Glycine + 2 H+  (cytosol)
   Genes: AHOS_RS01420

47. aminopeptidase, EC 3.4.13.18
   H2O + Ala-Leu → L-Alanine + L-Leucine  (cytosol)
   Genes: map [AHOS_RS02970] or (AHOS_RS05465 and AHOS_RS06580) or AHOS_RS00065 or AHOS_RS11120 or AHOS_RS11120

48. FACOAL170(anteiso), EC 6.2.1.3
   ATP + CoA + fa12 → PPi + AMP + fa12coa  (cytosol)
   Genes: AHOS_RS06550

49. anteisoheptadecanoyl-glycerol-3-phosphate O-acyltransferase, EC 2.3.1.15
   Glycerol-3-phosphate + fa12coa → CoA + 1-anteisoheptadecanoyl-sn-glycerol 3-phosphate  (cytosol)

50. anteisoheptadecanoyl-1-acylglycerol-3-phosphate O-acyltransferase, EC 2.3.1.51
   fa12coa + 1-anteisoheptadecanoyl-sn-glycerol 3-phosphate → CoA + H+ + 1,2-dianteisoheptadecanoyl-sn-glycerol 3-phosphate  (cytosol)

51. anteisoheptadecanoyl-phosphatidate cytidylyltransferase, EC 2.7.7.41
   CTP + 1,2-dianteisoheptadecanoyl-sn-glycerol 3-phosphate → PPi + H+ + CDP-1,2-dianteisoheptadecanoylglycerol  (cytosol)

52. anteisoheptadecanoyl-CDPdiacylglycerol:sn-glycerol-3-phosphate 3-phosphatidyltransferase, EC 2.7.8.5
   Glycerol-3-phosphate + CDP-1,2-dianteisoheptadecanoylglycerol ⇌ CMP + Dianteisoheptadecanoylphosphatidylglycerophosphate  (cytosol)
   Genes: pgsA [AHOS_RS06085]

53. anteisoheptadecanoyl-Phosphatidylglycerophosphate phosphohydrolase, EC 3.1.3.27
   H2O + Dianteisoheptadecanoylphosphatidylglycerophosphate → Phosphate + H+ + Dianteisoheptadecanoylphosphatidylglycerol  (cytosol)

54. anteisoheptadecanoyl-cardiolipin synthase
   2 Dianteisoheptadecanoylphosphatidylglycerol → Glycerol + Anteisoheptadecanoylcardiolipin (B. subtilis)  (cytosol)

55. anteisoheptadecanoyl-CDPdiacylglycerol-serine O-phosphatidyltransferase, EC 2.7.8.8
   L-Serine + CDP-1,2-dianteisoheptadecanoylglycerol → CMP + 2 H+ + Dianteisoheptadecanoylphosphatidylserine  (cytosol)

56. anteisoheptadecanoyl-phosphatidylserine decarboxylase, EC 4.1.1.65
   2 H+ + Dianteisoheptadecanoylphosphatidylserine → CO2 + Dianteisoheptadecanoylphosphatidylethanolamine  (cytosol)

57. Protein biosynthesis
   → Protein biosynthesis  (cytosol)
   Genes: metG [AHOS_RS06075] and ileS [AHOS_RS04350] and leuS [AHOS_RS00950] and lysS [AHOS_RS03450] and aspS [AHOS_RS03205] and AHOS_RS03405 and AHOS_RS05040 and serS [AHOS_RS05880] and leuS [AHOS_RS05940] and pheT [AHOS_RS02955] and gatA [AHOS_RS07270] and AHOS_RS03000 and alaS [AHOS_RS06700] and gatB [AHOS_RS03880] and gatC [AHOS_RS07275] and AHOS_RS06970 and cysS [AHOS_RS02485] and pheS [AHOS_RS02960] and hisS [AHOS_RS04105] and AHOS_RS07135 and thrS [AHOS_RS07680]

58. 14-methyl-3-oxo-pentadecanoyl-ACP:NADP+ oxidoreductase, EC 1.1.1.0
   NADPH + H+ + 14-methyl-3-oxo-pentadecanoyl-ACP ⇌ NADP + 14-methyl-3-hydroxy-pentadecanoyl-ACP  (cytosol)
   Genes: AHOS_RS07380 and AHOS_RS00695 and AHOS_RS02515

59. 2-Acetolactate methylmutase, EC 5.4.99.3
   ALCTT ⇌ 2-Oxo-3-hydroxyisovalerate  (cytosol)
   Genes: ilvC [AHOS_RS06005]

60. isopentadecanoyl-lipoteichoic acid synthesis (n=24), linked, N-acetylglucosamine substituted, EC 2.7.8.-
   24 UDP-N-acetylglucosamine + Isopentadecanoyllipoteichoic acid (n=24), linked, unsubstituted ⇌ 24 UDP + Isopentadecanoyllipoteichoic acid (n=24), linked, N-acetyl-D-glucosamine  (cytosol)
   Genes: AHOS_RS03315

61. rxn04132
   H2O + 5-Hydroxyisourate → CO2 + H+ + (R)-Allantoin  (cytosol)

62. isoheptadecanoyl-lipoteichoic acid synthesis (n=24), linked, N-acetylglucosamine substituted, EC 2.7.8.-
   24 UDP-N-acetylglucosamine + Isoheptadecanoyllipoteichoic acid (n=24), linked, unsubstituted ⇌ 24 UDP + Isoheptadecanoyllipoteichoic acid (n=24), linked, N-acetyl-D-glucosamine  (cytosol)
   Genes: AHOS_RS03315

63. FACOAL140(ISO), EC 6.2.1.3
   ATP + CoA + fa1 → PPi + AMP + fa1coa  (cytosol)
   Genes: AHOS_RS06550

64. beta-glucosidase (methyl-alpha-D-glucoside), EC 3.2.1.21
   H2O + alpha-Methyl-D-glucoside ⇌ D-Glucose + Methanol  (cytosol)
   Genes: AHOS_RS01475

65. beta-glucosidase, EC 3.2.1.21
   H2O + beta-Methylglucoside ⇌ D-Glucose + Methanol  (cytosol)
   Genes: AHOS_RS01475

66. 4a-hydroxytetrahydrobiopterin hydro-lyase, EC 4.2.1.96
   4a-Hydroxytetrahydrobiopterin ⇌ H2O + Dihydrobiopterin  (cytosol)
   Genes: AHOS_RS00015

67. FACOAL170(ISO), EC 6.2.1.3
   ATP + CoA + fa11 → PPi + AMP + fa11coa  (cytosol)
   Genes: AHOS_RS06550

68. isoheptadecanoyl-glycerol-3-phosphate O-acyltransferase, EC 2.3.1.15
   Glycerol-3-phosphate + fa11coa → CoA + 1-isoheptadecanoyl-sn-glycerol 3-phosphate  (cytosol)

69. isoheptadecanoyl-1-acylglycerol-3-phosphate O-acyltransferase, EC 2.3.1.51
   fa11coa + 1-isoheptadecanoyl-sn-glycerol 3-phosphate → CoA + H+ + 1,2-diisoheptadecanoyl-sn-glycerol 3-phosphate  (cytosol)

70. isoheptadecanoyl-phosphatidate cytidylyltransferase, EC 2.7.7.41
   CTP + 1,2-diisoheptadecanoyl-sn-glycerol 3-phosphate → PPi + H+ + CDP-1,2-diisoheptadecanoylglycerol  (cytosol)

71. isoheptadecanoyl-CDPdiacylglycerol:sn-glycerol-3-phosphate 3-phosphatidyltransferase, EC 2.7.8.5
   Glycerol-3-phosphate + CDP-1,2-diisoheptadecanoylglycerol ⇌ CMP + Diisoheptadecanoylphosphatidylglycerophosphate  (cytosol)
   Genes: pgsA [AHOS_RS06085]

72. isoheptadecanoyl-Phosphatidylglycerophosphate phosphohydrolase, EC 3.1.3.27
   H2O + Diisoheptadecanoylphosphatidylglycerophosphate → Phosphate + H+ + Diisoheptadecanoylphosphatidylglycerol  (cytosol)

73. isoheptadecanoyl-cardiolipin synthase
   2 Diisoheptadecanoylphosphatidylglycerol → Glycerol + Isoheptadecanoylcardiolipin (B. subtilis)  (cytosol)

74. isoheptadecanoyl-CDPdiacylglycerol-serine O-phosphatidyltransferase, EC 2.7.8.8
   L-Serine + CDP-1,2-diisoheptadecanoylglycerol → CMP + 2 H+ + Diisoheptadecanoylphosphatidylserine  (cytosol)

75. isoheptadecanoyl-phosphatidylserine decarboxylase, EC 4.1.1.65
   2 H+ + Diisoheptadecanoylphosphatidylserine → CO2 + Diisoheptadecanoylphosphatidylethanolamine  (cytosol)

76. D-glucose-6-phosphate aldose-ketose-isomerase, EC 5.3.1.9
   D-glucose-6-phosphate ⇌ D-fructose-6-phosphate  (cytosol)
   Genes: AHOS_RS02480

77. stearoyl-lipoteichoic acid synthesis (n=24), linked, N-acetylglucosamine substituted, EC 2.7.8.-
   24 UDP-N-acetylglucosamine + Stearoyllipoteichoic acid (n=24), linked, unsubstituted ⇌ 24 UDP + Stearoyllipoteichoic acid (n=24), linked, N-acetyl-D-glucosamine  (cytosol)
   Genes: AHOS_RS03315

78. FACOAL150(ISO), EC 6.2.1.3
   ATP + CoA + fa3 → PPi + AMP + fa3coa  (cytosol)
   Genes: AHOS_RS06550

79. Dihydrolipoamide:NAD+ oxidoreductase, EC 1.8.1.4
   NAD + Dihydrolipoamide ⇌ NADH + H+ + Lipoamide  (cytosol)
   Genes: AHOS_RS08845 and AHOS_RS00440 and AHOS_RS05785 and AHOS_RS02735

80. isohexadecanoyl-lipoteichoic acid synthesis (n=24), linked, N-acetylglucosamine substituted, EC 2.7.8.-
   24 UDP-N-acetylglucosamine + Isohexadecanoyllipoteichoic acid (n=24), linked, unsubstituted ⇌ 24 UDP + Isohexadecanoyllipoteichoic acid (n=24), linked, N-acetyl-D-glucosamine  (cytosol)
   Genes: AHOS_RS03315

81. 6-methyl-3-oxo-heptanoyl-ACP:NADP+ oxidoreductase, EC 1.1.1.0
   NADPH + H+ + 6-methyl-3-oxo-heptanoyl-ACP ⇌ NADP + 6-methyl-3-hydroxy-heptanoyl-ACP  (cytosol)
   Genes: AHOS_RS07380 and AHOS_RS00695 and AHOS_RS02515

82. rxn04133
   H2O + 5-Hydroxyisourate → CO2 + H+ + Allantoin  (cytosol)

83. hydrogen peroxide reductase (thioredoxin), EC 1.11.1.-
   H2O2 + trdrd → 2 H2O + trdox  (cytosol)
   Genes: trxA [AHOS_RS11930] and trxA [AHOS_RS06555]

84. myristoyl-lipoteichoic acid synthesis (n=24), linked, N-acetylglucosamine substituted, EC 2.7.8.-
   24 UDP-N-acetylglucosamine + Myristoyllipoteichoic acid (n=24), linked, unsubstituted ⇌ 24 UDP + Myristoyllipoteichoic acid (n=24), linked, N-acetyl-D-glucosamine  (cytosol)
   Genes: AHOS_RS03315

85. isotetradecanoyl-CDPdiacylglycerol:sn-glycerol-3-phosphate 3-phosphatidyltransferase, EC 2.7.8.5
   Glycerol-3-phosphate + CDP-1,2-diisotetradecanoylglycerol ⇌ CMP + Diisotetradecanoylphosphatidylglycerophosphate  (cytosol)
   Genes: pgsA [AHOS_RS06085]

86. 12-methyl-3-oxo-tridecanoyl-ACP:NADP+ oxidoreductase, EC 1.1.1.0
   NADPH + H+ + 12-methyl-3-oxo-tridecanoyl-ACP ⇌ NADP + 12-methyl-3-hydroxy-tridecanoyl-ACP  (cytosol)
   Genes: AHOS_RS07380 and AHOS_RS00695 and AHOS_RS02515

87. isotetradecanoyl-lipoteichoic acid synthesis (n=24), linked, N-acetylglucosamine substituted, EC 2.7.8.-
   24 UDP-N-acetylglucosamine + Isotetradecanoyllipoteichoic acid (n=24), linked, unsubstituted ⇌ 24 UDP + Isotetradecanoyllipoteichoic acid (n=24), linked, N-acetyl-D-glucosamine  (cytosol)
   Genes: AHOS_RS03315

88. stearoyl-cardiolipin synthase
   2 Phosphatidylglycerol dioctadecanoyl → Glycerol + Stearoylcardiolipin (B. subtilis)  (cytosol)

89. menaquinone biosynthesis protein-related, EC 2.5.1.64, 4.1.1.71, 4.1.3.-
   2-Oxoglutarate + H+ + Isochorismate → CO2 + Pyruvate + SHCHC  (cytosol)

90. (3R)-3-Hydroxypalmitoyl-[acyl-carrier-protein] hydro-lyase
   H2O + Tetradecenoyl-ACP → HMA  (cytosol)

91. alpha-D-Glucose-1-phosphate:alpha-D-glucose-1-phosphate 4-alpha-D-glucosyltransferase (dephosphorylating), EC 2.4.1.139
   2 Phosphate + Maltose → H2O + 2 Glucose-1-phosphate  (cytosol)

92. 5-methyltetrahydrofolate:ferredoxin oxidoreductase, EC 1.5.7.1
   2 H+ + 5-10-Methylenetetrahydrofolate + Reducedferredoxin → 5-Methyltetrahydrofolate + Oxidizedferredoxin  (cytosol)

93. 2-octaprenyl-6-methoxyphenol hydroxylase
   O2 + 2-Octaprenyl-6-methoxyphenol → H2O + 2-Octaprenyl-6-methoxy-1,4-benzoquinone  (cytosol)

94. 4-hydroxy-benzyl-alcohol dehydrogenase
   NAD + 4-Hydroxy-benzylalcohol → NADH + H+ + p-Hydroxybenzaldehyde  (cytosol)

95. S-Adenosyl-L-methionine hydrolase, EC 3.3.1.2
   H+ + 5-Methylthioadenosine + L-Homoserine → H2O + S-Adenosyl-L-methionine  (cytosol)

96. Methyltransferase, EC 2.1.1.-
   S-Adenosyl-L-methionine + Tetrahydropteroyltri-L-glutamate → S-Adenosyl-homocysteine + H+ + 5-Methyltetrahydropteroyltri-L-glutamate  (cytosol)
   Genes: AHOS_RS03665 and AHOS_RS03670

97. rxn12060
   2 S-Adenosyl-homocysteine + 2 H+ + Theophylline → 2 S-Adenosyl-L-methionine + XAN  (cytosol)

98. coproporphyrinogen oxidase
   2 O2 + 2 H+ + CoproporphyrinogenIII → 2 CO2 + 2 H2O2 + ProtoporphyrinogenIX  (cytosol)

99. 2-octaprenylphenol hydroxylase
   O2 + 2 2-Octaprenylphenol → 2 2-Octaprenyl-6-hydroxyphenol  (cytosol)

100. rxn12008, EC 2.5.1.-
   Isopentenyldiphosphate + all-trans-Heptaprenyl diphosphate → PPi + H+ + Farnesylfarnesylgeraniol  (cytosol)

101. 13-methyl-3-oxo-tetra-decanoyl-ACP:NADP+ oxidoreductase, EC 1.1.1.0
   NADPH + H+ + 13-methyl-3-oxo-tetra-decanoyl-ACP ⇌ NADP + 13-methyl-3-hydroxy-tetra-decanoyl-ACP  (cytosol)
   Genes: AHOS_RS07380 and AHOS_RS00695 and AHOS_RS02515

102. 13-methyl-3-hydroxy-tetra-decanoyl-ACP hydro-lyase, EC 4.2.1.0
   13-methyl-3-hydroxy-tetra-decanoyl-ACP → H2O + 13-methyl-trans-tetra-dec-2-enoyl-ACP  (cytosol)

103. 13-methyl-trans-tetra-dec-2-enoyl-ACP:NAD+ oxidoreductase (A-specific), EC 1.3.1.0
   NADH + H+ + 13-methyl-trans-tetra-dec-2-enoyl-ACP → NAD + 13-methyl-tetra-decanoyl-ACP  (cytosol)

104. 13-methyl-tetra-decanoyl-ACP:malonyl-[acyl-carrier-protein] C-acyltransferase (decarboxylating), EC 2.3.1.0
   Malonyl-acyl-carrierprotein- + 13-methyl-tetra-decanoyl-ACP → CO2 + ACP + 15-methyl-3-oxo-hexa-decanoyl-ACP  (cytosol)

105. 3-methylbutanoyl-CoA:[acyl-carrier-protein] transferase, EC 2.3.1.0
   Isovaleryl-CoA + ACP → CoA + H+ + isovaleryl-ACP  (cytosol)

106. 3-methylbutanoyl-ACP:malonyl-[acyl-carrier-protein] C-acyltransferase (decarboxylating), EC 2.3.1.0
   Malonyl-acyl-carrierprotein- + isovaleryl-ACP → CO2 + ACP + 5-methyl-3-oxo-hexanoyl-ACP  (cytosol)

107. 2-methylbutanoyl-CoA:[acyl-carrier-protein] transferase, EC 2.3.1.0
   2-Methylbutyryl-CoA + ACP → CoA + H+ + 2-methylbutyryl-ACP  (cytosol)

108. 4-methyl-3-oxo-hexanoyl-ACP:malonyl-[acyl-carrier-protein] C-acyltransferase (decarboxylating), EC 2.3.1.0
   Malonyl-acyl-carrierprotein- + 2-methylbutyryl-ACP → CO2 + ACP + 4-methyl-3-oxo-hexanoyl-ACP  (cytosol)

109. 4-methyl-3-oxo-hexanoyl-ACP:NADP+ oxidoreductase, EC 1.1.1.0
   NADPH + H+ + 4-methyl-3-oxo-hexanoyl-ACP ⇌ NADP + 4-methyl-3-hydroxy-hexanoyl-ACP  (cytosol)
   Genes: AHOS_RS07380 and AHOS_RS00695 and AHOS_RS02515

110. 4-methyl-3-hydroxy-hexanoyl-ACP hydro-lyase, EC 4.2.1.0
   4-methyl-3-hydroxy-hexanoyl-ACP → H2O + 4-methyl-trans-hex-2-enoyl-ACP  (cytosol)

111. 4-methyl-trans-hex-2-enoyl-ACP:NADP+ oxidoreductase (A-specific), EC 1.3.1.0
   NADPH + H+ + 4-methyl-trans-hex-2-enoyl-ACP → NADP + 4-methyl-hexanoyl-ACP  (cytosol)

112. 4-methyl-hexanoyl-ACP:malonyl-[acyl-carrier-protein] C-acyltransferase (decarboxylating), EC 2.3.1.0
   Malonyl-acyl-carrierprotein- + 4-methyl-hexanoyl-ACP → CO2 + ACP + 6-methyl-3-oxo-octanoyl-ACP  (cytosol)

113. 6-methyl-3-oxo-octanoyl-ACP:NADP+ oxidoreductase, EC 1.1.1.0
   NADPH + H+ + 6-methyl-3-oxo-octanoyl-ACP ⇌ NADP + 6-methyl-3-hydroxy-octanoyl-ACP  (cytosol)
   Genes: AHOS_RS07380 and AHOS_RS00695 and AHOS_RS02515

114. 6-methyl-3-hydroxy-octanoyl-ACP hydro-lyase, EC 4.2.1.0
   6-methyl-3-hydroxy-octanoyl-ACP → H2O + 6-methyl-trans-oct-2-enoyl-ACP  (cytosol)

115. 6-methyl-trans-oct-2-enoyl-ACP:NAD+ oxidoreductase (A-specific), EC 1.3.1.0
   NADH + H+ + 6-methyl-trans-oct-2-enoyl-ACP → NAD + 6-methyl-octanoyl-ACP  (cytosol)

116. 6-methyl-octanoyl-ACP:malonyl-[acyl-carrier-protein] C-acyltransferase (decarboxylating), EC 2.3.1.0
   Malonyl-acyl-carrierprotein- + 6-methyl-octanoyl-ACP → CO2 + ACP + 8-methyl-3-oxo-decanoyl-ACP  (cytosol)

117. 8-methyl-3-oxo-decanoyl-ACP:NADP+ oxidoreductase, EC 1.1.1.0
   NADPH + H+ + 8-methyl-3-oxo-decanoyl-ACP ⇌ NADP + 8-methyl-3-hydroxy-decanoyl-ACP  (cytosol)
   Genes: AHOS_RS07380 and AHOS_RS00695 and AHOS_RS02515

118. 8-methyl-3-hydroxy-decanoyl-ACP hydro-lyase, EC 4.2.1.0
   8-methyl-3-hydroxy-decanoyl-ACP → H2O + 8-methyl-trans-dec-2-enoyl-ACP  (cytosol)

119. 8-methyl-trans-dec-2-enoyl-ACP:NAD+ oxidoreductase (A-specific), EC 1.3.1.0
   NADH + H+ + 8-methyl-trans-dec-2-enoyl-ACP → NAD + 8-methyl-decanoyl-ACP  (cytosol)

120. 8-methyl-decanoyl-ACP:malonyl-[acyl-carrier-protein] C-acyltransferase (decarboxylating), EC 2.3.1.0
   Malonyl-acyl-carrierprotein- + 8-methyl-decanoyl-ACP → CO2 + ACP + 10-methyl-3-oxo-dodecanoyl-ACP  (cytosol)

121. 10-methyl-3-oxo-dodecanoyl-ACP:NADP+ oxidoreductase, EC 1.1.1.0
   NADPH + H+ + 10-methyl-3-oxo-dodecanoyl-ACP ⇌ NADP + 10-methyl-3-hydroxy-dodecanoyl-ACP  (cytosol)
   Genes: AHOS_RS07380 and AHOS_RS00695 and AHOS_RS02515

122. 10-methyl-3-hydroxy-dodecanoyl-ACP hydro-lyase, EC 4.2.1.0
   10-methyl-3-hydroxy-dodecanoyl-ACP → H2O + 10-methyl-trans-dodec-2-enoyl-ACP  (cytosol)

123. 10-methyl-trans-dodec-2-enoyl-ACP:NADP+ oxidoreductase (A-specific), EC 1.3.1.0
   NADPH + H+ + 10-methyl-trans-dodec-2-enoyl-ACP → NADP + 10-methyl-dodecanoyl-ACP  (cytosol)

124. 10-methyl-dodecanoyl-ACP:malonyl-[acyl-carrier-protein] C-acyltransferase (decarboxylating), EC 2.3.1.0
   Malonyl-acyl-carrierprotein- + 10-methyl-dodecanoyl-ACP → CO2 + ACP + 12-methyl-3-oxo-tetra-decanoyl-ACP  (cytosol)

125. 12-methyl-3-oxo-tetra-decanoyl-ACP:NADP+ oxidoreductase, EC 1.1.1.0
   NADPH + H+ + 12-methyl-3-oxo-tetra-decanoyl-ACP ⇌ NADP + 12-methyl-3-hydroxy-tetra-decanoyl-ACP  (cytosol)
   Genes: AHOS_RS07380 and AHOS_RS00695 and AHOS_RS02515

126. 12-methyl-3-hydroxy-tetra-decanoyl-ACP hydro-lyase, EC 4.2.1.0
   12-methyl-3-hydroxy-tetra-decanoyl-ACP → H2O + 12-methyl-trans-tetra-dec-2-enoyl-ACP  (cytosol)

127. 12-methyl-trans-tetra-dec-2-enoyl-ACP:NAD+ oxidoreductase (A-specific), EC 1.3.1.0
   NADH + H+ + 12-methyl-trans-tetra-dec-2-enoyl-ACP → NAD + 12-methyl-tetra-decanoyl-ACP  (cytosol)

128. 12-methyl-tetra-decanoyl-ACP:malonyl-[acyl-carrier-protein] C-acyltransferase (decarboxylating), EC 2.3.1.0
   Malonyl-acyl-carrierprotein- + 12-methyl-tetra-decanoyl-ACP → CO2 + ACP + 14-methyl-3-oxo-hexa-decanoyl-ACP  (cytosol)

129. 14-methyl-3-oxo-hexa-decanoyl-ACP:NADP+ oxidoreductase, EC 1.1.1.0
   NADPH + H+ + 14-methyl-3-oxo-hexa-decanoyl-ACP ⇌ NADP + 14-methyl-3-hydroxy-hexa-decanoyl-ACP  (cytosol)
   Genes: AHOS_RS07380 and AHOS_RS00695 and AHOS_RS02515

130. 14-methyl-3-hydroxy-hexa-decanoyl-ACP hydro-lyase, EC 4.2.1.0
   14-methyl-3-hydroxy-hexa-decanoyl-ACP → H2O + 14-methyl-trans-hexa-dec-2-enoyl-ACP  (cytosol)

131. 14-methyl-trans-hexa-dec-2-enoyl-ACP:NADP+ oxidoreductase (A-specific), EC 1.3.1.0
   NADPH + H+ + 14-methyl-trans-hexa-dec-2-enoyl-ACP → NADP + 14-methyl-hexa-decanoyl-ACP  (cytosol)

132. 14-methyl-hexa-decanoyl-ACP:[acyl-carrier-protein] transferase, EC 2.3.1.0
   CoA + 2 H+ + 14-methyl-hexa-decanoyl-ACP → fa12coa + ACP  (cytosol)

133. 5-methyl-3-oxo-hexanoyl-ACP:NADP+ oxidoreductase, EC 1.1.1.0
   NADPH + H+ + 5-methyl-3-oxo-hexanoyl-ACP ⇌ NADP + 5-methyl-3-hydroxy-hexanoyl-ACP  (cytosol)
   Genes: AHOS_RS07380 and AHOS_RS00695 and AHOS_RS02515

134. 5-methyl-3-hydroxy-hexanoyl-ACP hydro-lyase, EC 4.2.1.0
   5-methyl-3-hydroxy-hexanoyl-ACP → H2O + 5-methyl-trans-hex-2-enoyl-ACP  (cytosol)

135. 5-methyl-trans-hex-2-enoyl-ACP:NADP+ oxidoreductase (A-specific), EC 1.3.1.0
   NADPH + H+ + 5-methyl-trans-hex-2-enoyl-ACP → NADP + 5-methyl-hexanoyl-ACP  (cytosol)

136. 5-methyl-hexanoyl-ACP:malonyl-[acyl-carrier-protein] C-acyltransferase (decarboxylating), EC 2.3.1.0
   Malonyl-acyl-carrierprotein- + 5-methyl-hexanoyl-ACP → CO2 + ACP + 7-methyl-3-oxo-octanoyl-ACP  (cytosol)

137. 7-methyl-3-oxo-octanoyl-ACP:NADP+ oxidoreductase, EC 1.1.1.0
   NADPH + H+ + 7-methyl-3-oxo-octanoyl-ACP ⇌ NADP + 7-methyl-3-hydroxy-octanoyl-ACP  (cytosol)
   Genes: AHOS_RS07380 and AHOS_RS00695 and AHOS_RS02515

138. 7-methyl-3-hydroxy-octanoyl-ACP hydro-lyase, EC 4.2.1.0
   7-methyl-3-hydroxy-octanoyl-ACP → H2O + 7-methyl-trans-oct-2-enoyl-ACP  (cytosol)

139. 7-methyl-trans-oct-2-enoyl-ACP:NADP+ oxidoreductase (A-specific), EC 1.3.1.0
   NADPH + H+ + 7-methyl-trans-oct-2-enoyl-ACP → NADP + 7-methyl-octanoyl-ACP  (cytosol)

140. 7-methyl-octanoyl-ACP:malonyl-[acyl-carrier-protein] C-acyltransferase (decarboxylating), EC 2.3.1.0
   Malonyl-acyl-carrierprotein- + 7-methyl-octanoyl-ACP → CO2 + ACP + 9-methyl-3-oxo-decanoyl-ACP  (cytosol)

141. 9-methyl-3-oxo-decanoyl-ACP:NADP+ oxidoreductase, EC 1.1.1.0
   NADPH + H+ + 9-methyl-3-oxo-decanoyl-ACP ⇌ NADP + 9-methyl-3-hydroxy-decanoyl-ACP  (cytosol)
   Genes: AHOS_RS07380 and AHOS_RS00695 and AHOS_RS02515

142. 9-methyl-3-hydroxy-decanoyl-ACP hydro-lyase, EC 4.2.1.0
   9-methyl-3-hydroxy-decanoyl-ACP → H2O + 9-methyl-trans-dec-2-enoyl-ACP  (cytosol)

143. 9-methyl-trans-dec-2-enoyl-ACP:NAD+ oxidoreductase (A-specific), EC 1.3.1.0
   NADH + H+ + 9-methyl-trans-dec-2-enoyl-ACP → NAD + 9-methyl-decanoyl-ACP  (cytosol)

144. 9-methyl-decanoyl-ACP:malonyl-[acyl-carrier-protein] C-acyltransferase (decarboxylating), EC 2.3.1.0
   Malonyl-acyl-carrierprotein- + 9-methyl-decanoyl-ACP → CO2 + ACP + 11-methyl-3-oxo-dodecanoyl-ACP  (cytosol)

145. 11-methyl-3-oxo-dodecanoyl-ACP:NADP+ oxidoreductase, EC 1.1.1.0
   NADPH + H+ + 11-methyl-3-oxo-dodecanoyl-ACP ⇌ NADP + 11-methyl-3-hydroxy-dodecanoyl-ACP  (cytosol)
   Genes: AHOS_RS07380 and AHOS_RS00695 and AHOS_RS02515

146. 11-methyl-3-hydroxy-dodecanoyl-ACP hydro-lyase, EC 4.2.1.0
   11-methyl-3-hydroxy-dodecanoyl-ACP → H2O + 11-methyl-trans-dodec-2-enoyl-ACP  (cytosol)

147. 11-methyl-trans-dodec-2-enoyl-ACP:NAD+ oxidoreductase (A-specific), EC 1.3.1.0
   NADH + H+ + 11-methyl-trans-dodec-2-enoyl-ACP → NAD + 11-methyl-dodecanoyl-ACP  (cytosol)

148. 11-methyl-dodecanoyl-ACP:malonyl-[acyl-carrier-protein] C-acyltransferase (decarboxylating), EC 2.3.1.0
   Malonyl-acyl-carrierprotein- + 11-methyl-dodecanoyl-ACP → CO2 + ACP + 13-methyl-3-oxo-tetra-decanoyl-ACP  (cytosol)

149. 15-methyl-3-oxo-hexa-decanoyl-ACP:NADP+ oxidoreductase, EC 1.1.1.0
   NADPH + H+ + 15-methyl-3-oxo-hexa-decanoyl-ACP ⇌ NADP + 15-methyl-3-hydroxy-hexa-decanoyl-ACP  (cytosol)
   Genes: AHOS_RS07380 and AHOS_RS00695 and AHOS_RS02515

150. 15-methyl-3-hydroxy-hexa-decanoyl-ACP hydro-lyase, EC 4.2.1.0
   15-methyl-3-hydroxy-hexa-decanoyl-ACP → H2O + 15-methyl-trans-hexa-dec-2-enoyl-ACP  (cytosol)

151. 15-methyl-trans-hexa-dec-2-enoyl-ACP:NADP+ oxidoreductase (A-specific), EC 1.3.1.0
   NADPH + H+ + 15-methyl-trans-hexa-dec-2-enoyl-ACP → NADP + 15-methyl-hexa-decanoyl-ACP  (cytosol)

152. 15-methyl-hexa-decanoyl-ACP:[acyl-carrier-protein] transferase, EC 2.3.1.0
   CoA + 2 H+ + 15-methyl-hexa-decanoyl-ACP → fa11coa + ACP  (cytosol)